# Streptomycin biosynthesis - Candidatus Methylomirabilis oxygeniifera
KEGG pathway mox00521
Organism: Candidatus Methylomirabilis oxygeniifera (Prokaryotes > Bacteria > Bacteria incertae sedis > Methylomirabilis)
The steps and any description are KEGG's general ones. This genome's genes are matched to them by orthology.
Class: Metabolism > Biosynthesis of other secondary metabolites

Streptomycin is an aminocyclitol-aminoglycoside antibiotic produced by Streptomyces griseus. Streptomycin consists of aminocyclitol (streptidine), 6-deoxyhexose (streptose), and N-methyl-L-glucosamine moieties, which are formed by independent biosynthetic pathways. All of the moieties are derived from D-glucose. The streptidine moiety is synthesized via myo-inositol, which is then oxidized at C-1 and transaminated to give scyllo-inosamine. After phosphorylation, the compound is transamidinated by arginine. The same procedure is repeated at the C-3 position. The streptose moiety is made from D-glucose via a dTDP-glucose pathway. The exact biosynthetic route for the N-methyl-L-glucosamine moiety is unknown, though the biosynthetic gene cluster have been proposed.

## dTDP-L-Rha biosynthesis, Glc-1P => dTDP-L-Rha (module M00793, complete in this genome)
1. D-Glucose 1-phosphate => dTDP-glucose. dTTP + D-Glucose 1-phosphate <=> Diphosphate + dTDP-glucose (R02328, EC 2.7.7.24). Catalysed by glucose-1-phosphate thymidylyltransferase: strD (DAMO_2778).
2. dTDP-glucose => dTDP-4-oxo-6-deoxy-D-glucose. dTDP-glucose <=> dTDP-4-oxo-6-deoxy-D-glucose + H2O (R06513, EC 4.2.1.46). Catalysed by dTDP-glucose 4,6-dehydratase: rfbB (DAMO_2780), DAMO_2784.
3. dTDP-4-oxo-6-deoxy-D-glucose <=> dTDP-4-dehydro-beta-L-rhamnose (R06514, EC 5.1.3.13). Catalysed by dTDP-4-dehydrorhamnose 3,5-epimerase: DAMO_0909, spsL (DAMO_2779).
4. dTDP-4-dehydro-beta-L-rhamnose => dTDP-L-rhamnose. dTDP-L-rhamnose + NADP+ <=> dTDP-4-dehydro-beta-L-rhamnose + NADPH + H+ (R02777, EC 1.1.1.133). Catalysed by dTDP-4-dehydrorhamnose reductase: spsK (DAMO_0259).

## Further reactions
- D-Glucose 1-phosphate <=> D-Glucose 6-phosphate (R08639, EC 5.4.2.2). Catalysed by phosphoglucomutase: DAMO_1547.
- D-Glucose 6-phosphate <=> 1D-myo-Inositol 3-phosphate (R07324, EC 5.5.1.4). Catalysed by myo-inositol-1-phosphate synthase: DAMO_2607.
- 1D-myo-Inositol 3-phosphate => myo-Inositol. 1D-myo-Inositol 3-phosphate + H2O <=> myo-Inositol + Orthophosphate (R01187, EC 3.1.3.25). Catalysed by myo-inositol-1(or 4)-monophosphatase: suhB (DAMO_0010).
- D-Glucose => D-Glucose 6-phosphate. ATP + D-Glucose <=> ADP + D-Glucose 6-phosphate (R00299, EC 2.7.1.2). Catalysed by glucokinase: glk (DAMO_0484).

## Compounds on the reference map, across all species
D-Glucose; D-Glucose 6-phosphate; D-Glucose 1-phosphate; myo-Inositol; Streptomycin; dTDP-4-dehydro-beta-L-rhamnose; 2,4,6/3,5-Pentahydroxycyclohexanone; dTDP-glucose; Streptidine 6-phosphate; Streptomycin 6-phosphate; 1-Amino-1-deoxy-scyllo-inositol; Dihydrostreptomycin 6-phosphate; 1-Amino-1-deoxy-scyllo-inositol 4-phosphate; 1-Guanidino-1-deoxy-scyllo-inositol 4-phosphate; 1D-1-Guanidino-3-amino-1,3-dideoxy-scyllo-inositol; dTDP-L-rhamnose; dTDP-L-dihydrostreptose; 1D-myo-Inositol 3-phosphate; 1-Guanidino-1-deoxy-scyllo-inositol; 1D-1-Guanidino-1-deoxy-3-dehydro-scyllo-inositol; O-(1->4)-alpha-L-Dihydrostreptosyl-streptidine 6-phosphate; NDP-N-methyl-L-glucosamine; N1-Amidinostreptamine 6-phosphate; dTDP-4-oxo-6-deoxy-D-glucose

## Modules complete in this genome
- dTDP-L-Rha biosynthesis, Glc-1P => dTDP-L-Rha (M00793)

## Related pathways
- Polyketide sugar unit biosynthesis
